# DNA replication - Actinomadura welshii
KEGG pathway aws03030
Organism: Actinomadura welshii (Prokaryotes > Bacteria > Actinomycetota > Actinomadura)
Projected from a reference pathway through KEGG orthologs, so not all of it need apply to this organism.
Class: Genetic Information Processing > Replication and repair

[Genes]
- ligA (ACN3XK_28235): (GenBank) NAD-dependent DNA ligase LigA [K01972; EC 6.5.1.2]
- ligA (ACN3XK_28480): (GenBank) NAD-dependent DNA ligase LigA [K01972; EC 6.5.1.2]
- ligA (ACN3XK_45140): (GenBank) NAD-dependent DNA ligase LigA [K01972; EC 6.5.1.2]
- ligA (ACN3XK_46105): (GenBank) NAD-dependent DNA ligase LigA [K01972; EC 6.5.1.2]
- dnaB (ACN3XK_63690): (GenBank) replicative DNA helicase [K02314; EC 5.6.2.3]
- dnaB (ACN3XK_63920): (GenBank) replicative DNA helicase [K02314; EC 5.6.2.3]
- dnaG (ACN3XK_41725): (GenBank) DNA primase [K02316; EC 2.7.7.101]
- dnaG (ACN3XK_43395): (GenBank) DNA primase [K02316; EC 2.7.7.101]
- polA (ACN3XK_25445): (GenBank) DNA polymerase I [K02335; EC 2.7.7.7]
- polA (ACN3XK_38165): (GenBank) DNA polymerase I [K02335; EC 2.7.7.7]
- polA (ACN3XK_39915): (GenBank) DNA polymerase I [K02335; EC 2.7.7.7]
- dnaE (ACN3XK_05040): (GenBank) DNA polymerase III subunit alpha [K02337; EC 2.7.7.7]
- dnaE (ACN3XK_38445): (GenBank) DNA polymerase III subunit alpha [K02337; EC 2.7.7.7]
- dnaE (ACN3XK_40195): (GenBank) DNA polymerase III subunit alpha [K02337; EC 2.7.7.7]
- dnaN (ACN3XK_63180): (GenBank) DNA polymerase III subunit beta [K02338; EC 2.7.7.7]
- dnaN (ACN3XK_63495): (GenBank) DNA polymerase III subunit beta [K02338; EC 2.7.7.7]
- dnaN (ACN3XK_64175): (GenBank) DNA polymerase III subunit beta [K02338; EC 2.7.7.7]
- dnaN (ACN3XK_64270): (GenBank) DNA polymerase III subunit beta [K02338; EC 2.7.7.7]
- holA (ACN3XK_42020): (GenBank) DNA polymerase III subunit delta [K02340; EC 2.7.7.7]
- holA (ACN3XK_43685): (GenBank) DNA polymerase III subunit delta [K02340; EC 2.7.7.7]
- ACN3XK_60155: DNA polymerase III subunit delta' [K02341; EC 2.7.7.7]
- ACN3XK_60250: DNA polymerase III subunit delta' [K02341; EC 2.7.7.7]
- ACN3XK_39345: DEDD exonuclease domain-containing protein [K02342; EC 2.7.7.7]
- ACN3XK_41105: DEDD exonuclease domain-containing protein [K02342; EC 2.7.7.7]
- ACN3XK_70875: exonuclease domain-containing protein [K02342; EC 2.7.7.7]
- ACN3XK_63070: DNA polymerase III subunit gamma and tau [K02343; EC 2.7.7.7]
- ACN3XK_63380: DNA polymerase III subunit gamma and tau [K02343; EC 2.7.7.7]
- ACN3XK_17990: ribonuclease HII [K03470; EC 3.1.26.4]
- ACN3XK_18630: ribonuclease HII [K03470; EC 3.1.26.4]
- ACN3XK_44555: ribonuclease HII [K03470; EC 3.1.26.4]
- ACN3XK_45460: ribonuclease HII [K03470; EC 3.1.26.4]
- ACN3XK_19385: bifunctional RNase H\/acid phosphatase [K22316; EC 3.1.26.4, 3.1.3.73]
- ACN3XK_21655: bifunctional RNase H\/acid phosphatase [K22316; EC 3.1.26.4, 3.1.3.73]
